DOCK5
Organism: Homo sapiens

Predicted complexes listed under this subunit:
DOCK5, ZHX2 [hu.MAP2]
AHI1, DOCK5 [hu.MAP3]
AHI1, DOCK5, ZHX2 [hu.MAP3]